# COL1A2
Organism: Gallus gallus
Protein name: Collagen alpha-2(I) chain

Receptors in cell-cell communication lists:
1. CD44: listed by ConnectomeDB2025; inferred from the human pair; PMID 1730778
2. CHIR-IG1-5: listed by ConnectomeDB2025; inferred from the human pair; PMID 21841309
3. DDR1: listed by ConnectomeDB2025; inferred from the human pair; PMID 16440311, 9659899, 9659900
4. DDR2: listed by ConnectomeDB2025; inferred from the human pair; PMID 9659899, 9659900
5. IGSF1: listed by ConnectomeDB2025; inferred from the human pair; PMID 10961879
6. ITGA1 (Integrin alpha-1 (Fragment)): listed by ConnectomeDB2025; inferred from the human pair; PMID 16043429
7. ITGA11: listed by ConnectomeDB2025; inferred from the human pair; PMID 10464311, 30632962
8. ITGA2: listed by ConnectomeDB2025; inferred from the human pair; PMID 16043429, 33026975
9. ITGB1 (Integrin beta-1): listed by ConnectomeDB2025; inferred from the human pair; PMID 10464311, 31987794